Clusters of the STRING functional association network
Organism: Populus trichocarpa

Mixed, incl. Glycosyltransferase family 43, and Senescence regulator: A0A2K1WVK6, A0A2K1YJG2, A0A2K2BV58, A0A3N7HCP5, B9GPV9_POPTR
Protein of unknown function DUF789, and PAM2-containing protein CID1/CID2: A0A2K1YST7, B9GM45_POPTR, B9H8F6_POPTR, U5G257_POPTR, U5GNX0_POPTR
Mixed, incl. WUSCHEL-related homeobox 13-like, and Drought induced 19 protein (Di19), zinc-binding: A0A2K1WNK1, A0A2K1XUL8, A0A2K1YLL8, A0A2K1ZL25, A0A2K2BLP8, A0A2K2C992, B9H5J3_POPTR, B9H676_POPTR, B9H9G3_POPTR, B9IHV4_POPTR, B9P7A2_POPTR
Mixed, incl. WUSCHEL-related homeobox 13-like, and PAM2-containing protein CID1/CID2: A0A2K1ZL25, A0A2K2BLP8, A0A2K2C992, B9H676_POPTR, B9H9G3_POPTR
Mixed, incl. Endosulphine, and Senescence regulator: POPTR_T073200, A0A2K1XD11, A0A2K1YGD7, A0A2K1Z1T6, A0A2K2BZZ3, A0A3N7G6Y9, B9GK42_POPTR, B9GKC3_POPTR, B9N3B2_POPTR, U5GQW1_POPTR
Mixed, incl. Senescence regulator, and Homeobox-leucine zipper protein GLABRA2/ANL2/PDF2/ATML1-like: A0A2K1XD11, A0A2K2BZZ3, B9GK42_POPTR, B9GKC3_POPTR, B9N3B2_POPTR
Mixed, incl. C2H2-type zinc-finger protein AZF1/2/3-like, and PDDEXK-like family of unknown function: A0A2K1WQB7, A0A2K1XP01, A0A2K1XZS5, A0A2K1YDL6, A0A2K1YEK8, A0A2K1YXF2, A0A2K1ZCU2, A0A2K2BZS9, A0A3N7G286, A0A3N7HAK9, B9GNQ3_POPTR, B9GXB6_POPTR, B9H111_POPTR, B9HI63_POPTR, B9HMI1_POPTR, B9HSH8_POPTR, B9I673_POPTR, B9N2A7_POPTR
Mixed, incl. Senescence regulator, and Response to mechanical stimulus: A0A2K1XZS5, A0A3N7HAK9, B9GXB6_POPTR, B9H111_POPTR, B9HI63_POPTR
Mixed, incl. C2H2-type zinc-finger protein AZF1/2/3-like, and PDDEXK-like family of unknown function: A0A2K1XP01, A0A2K1YDL6, A0A2K1YXF2, A0A2K1ZCU2, B9GNQ3_POPTR, B9HMI1_POPTR, B9I673_POPTR
Mixed, incl. RNAi-mediated antiviral immune response, and Negative regulation of defense response to bacterium: POPTR_T070300, A0A2K1WP41, A0A2K1X8U8, A0A2K1XDS2, A0A2K1YAF1, A0A2K1YNM9, A0A2K1YU69, A0A3N7G4Q7, POPTR_T070700, A0A3N7I0P6, B9GLX1_POPTR, B9GN85_POPTR, B9GX92_POPTR, B9HD43_POPTR, B9HDZ8_POPTR, B9HUB7_POPTR, B9I234_POPTR, B9IEM4_POPTR
Mixed, incl. RNAi-mediated antiviral immune response, and BAH domain: A0A2K1WP41, A0A2K1X8U8, A0A2K1YAF1, A0A2K1YNM9, A0A2K1YU69, A0A3N7G4Q7, POPTR_T070700, A0A3N7I0P6, B9GLX1_POPTR, B9GX92_POPTR, B9HD43_POPTR, B9HUB7_POPTR, B9I234_POPTR
Mixed, incl. BAH domain, and Agenet domain: A0A2K1X8U8, A0A2K1YNM9, A0A2K1YU69, A0A3N7G4Q7, POPTR_T070700, B9HD43_POPTR, B9HUB7_POPTR, B9I234_POPTR
Mixed, incl. Negative regulation of defense response to bacterium, and RNAi-mediated antiviral immune response: A0A2K1WP41, A0A2K1YAF1, A0A3N7I0P6, B9GLX1_POPTR, B9GX92_POPTR
Mixed, incl. Trihelix transcription factor ASIL1/2-like, and Cellular response to hexose stimulus: A0A2K1XT70, A0A2K1XVV3, A0A2K1ZQR1, A0A2K2ADV4, A0A2K2BPF5, A0A3N7FI37, A0A3N7G8C6, A0A3N7HAZ6, B9GPB2_POPTR, PRX44
Mixed, incl. Auxin efflux carrier, plant type, and Trihelix transcription factor ASIL1/2-like: A0A2K1XVV3, A0A2K1ZQR1, A0A2K2ADV4, A0A3N7FI37, PRX44
Mixed, incl. MYB-like transcription factor EOBI/EOBII-like, plant, and E3 ubiquitin ligases ubiquitinate target proteins: A0A2K1WQD4, A0A2K1YRZ2, A0A3N7F8B7, B9HJG7_POPTR, B9I674_POPTR
Mixed, incl. Cupin, and WAT1-related protein: A0A2K2AER7, A0A2K2AWI4, A0A3N7GZ21, B9GGT2_POPTR, B9I837_POPTR
Mixed, incl. CCDC84-like, and Lupus La protein: A0A2K1X4Q3, A0A2K1ZUE4, A0A2K2B200, A0A2K2BKS8, A0A3N7EAJ6, A0A3N7EQC3, A0A3N7F1V8, A0A3N7FIL9, A0A3N7G0U4, A0A3N7HC43, B9HM57_POPTR, B9I0Z4_POPTR, B9I970_POPTR
CCDC84-like, and WAT1-related protein: A0A2K2BKS8, A0A3N7EQC3, A0A3N7F1V8, A0A3N7FIL9, A0A3N7HC43, B9HM57_POPTR
AAA domain (Cdc48 subfamily), and Topless family: A0A2K1XZ83, A0A2K1YWF7, A0A2K1Z2T4, A0A2K2AAI1, A0A2K2C3F9, B9N4P8_POPTR
Mixed, incl. High-affinity nitrate transporter, and Flowering-promoting factor 1: A0A2K1X091, A0A2K1X7C6, A0A2K1YB27, B9GK95_POPTR, B9GR44_POPTR, B9GXV3_POPTR, B9H3B1_POPTR, B9HSB8_POPTR, B9IF00_POPTR, B9P5X4_POPTR, U7DYQ4_POPTR
Mixed, incl. Cation transporter, and High-affinity nitrate transporter: A0A2K1X091, A0A2K1YB27, B9GK95_POPTR, B9H3B1_POPTR, B9HSB8_POPTR
Mixed, incl. LysM and putative peptidoglycan-binding domain-containing protein 1-4, and TMEM33/Pom33 family: POPTR_T047400, A0A2K1X6D2, A0A2K1XZR3, A0A2K1ZME5, A0A2K2ADU8, A0A2K2AHF4, A0A2K2AST6, A0A2K2BGP2, A0A3N7F4X1, B9HAJ7_POPTR, POPTR_T047800, POPTR_T048600
TMEM33/Pom33 family, and LysM and putative peptidoglycan-binding domain-containing protein 1-4: POPTR_T047400, A0A2K1XZR3, A0A2K2AHF4, A0A2K2AST6, A0A2K2BGP2
Mixed, incl. Minor groove of adenine-thymine-rich DNA binding, and Pepsin-like domain: POPTR_T048500, A0A2K1X399, A0A2K1X4G6, A0A2K1YQE2, A0A2K1Z9Z3, A0A2K2A3S6, A0A2K2AX83, A0A2K2AX96, A0A2K2B5K6, A0A3N7F2I8, A0A3N7F511, A0A3N7FNA1, POPTR_T091950, B9GNV1_POPTR, B9HNC2_POPTR, B9HPT3_POPTR, B9I5L9_POPTR, B9IC01_POPTR, B9IJ96_POPTR, B9N2N4_POPTR, B9N2N8_POPTR, U5FTX0_POPTR, U5GI43_POPTR, U5GS68_POPTR
Mixed, incl. Minor groove of adenine-thymine-rich DNA binding, and Diacylglycerol kinase accessory domain: A0A2K1Z9Z3, A0A2K2A3S6, A0A2K2AX83, A0A2K2AX96, A0A2K2B5K6, A0A3N7F2I8, A0A3N7FNA1, POPTR_T091950, B9GNV1_POPTR, B9HNC2_POPTR, B9HPT3_POPTR, B9I5L9_POPTR, B9IC01_POPTR, B9IJ96_POPTR, B9N2N4_POPTR, U5FTX0_POPTR, U5GI43_POPTR
Mixed, incl. Macrophage migration inhibitory factor, and B3 domain-containing protein REM16-like: A0A2K2AX83, POPTR_T091950, B9HNC2_POPTR, U5FTX0_POPTR, U5GI43_POPTR
Mixed, incl. AT-hook motif nuclear-localized protein 15-29, and Diacylglycerol kinase accessory domain: A0A2K1Z9Z3, A0A2K2A3S6, A0A2K2AX96, A0A3N7FNA1, B9GNV1_POPTR, B9I5L9_POPTR, B9IJ96_POPTR, B9N2N4_POPTR
Pepsin-like domain, and AT-hook motif nuclear-localized protein: A0A2K1X399, A0A2K1YQE2, A0A3N7F511, B9N2N8_POPTR, U5GS68_POPTR
Mostly uncharacterized, incl. Vacuolar import/degradation Vid27, and COPI associated protein: POPTR_T145300, POPTR_T125500, POPTR_T092400, A0A2K1WQ85, A0A2K1XPA9, A0A2K1XPN2, A0A2K1Y757, A0A2K1YCQ3, A0A2K1Z9L9, A0A2K1ZFE8, A0A2K2B0F5, A0A2K2CBW3, A0A3N7EIG7, A0A3N7EVQ5, A0A3N7F4B0, POPTR_T141501, A0A3N7FDF6, A0A3N7FIC5, A0A3N7FXF9, A9PDG0_POPTR, A9PDR8_POPTR, A9PEN1_POPTR, B9GNW4_POPTR, B9GSS6_POPTR, B9HD78_POPTR, B9HEB3_POPTR, B9HLN3_POPTR, B9HU45_POPTR, B9HWY9_POPTR, B9HXY7_POPTR, B9I6B4_POPTR, B9IJ58_POPTR, B9IJ69_POPTR, B9IQ17_POPTR, B9P6I9_POPTR, U5FSR4_POPTR, U5GJ14_POPTR, U5GNV8_POPTR, POPTR_T109800
Mostly uncharacterized, incl. Vacuolar import/degradation Vid27, and COPI associated protein: POPTR_T145300, POPTR_T125500, POPTR_T092400, A0A2K1WQ85, A0A2K1XPN2, A0A2K1Y757, A0A2K1Z9L9, A0A2K1ZFE8, A0A2K2B0F5, A0A3N7FDF6, A0A3N7FIC5, A0A3N7FXF9, A9PDG0_POPTR, A9PDR8_POPTR, A9PEN1_POPTR, B9GNW4_POPTR, B9HD78_POPTR, B9HEB3_POPTR, B9HU45_POPTR, B9HXY7_POPTR, B9I6B4_POPTR, B9IJ69_POPTR, B9IQ17_POPTR, B9P6I9_POPTR, U5GJ14_POPTR, U5GNV8_POPTR, POPTR_T109800
Mixed, incl. Vacuolar import/degradation Vid27, and Os02g0753200-like: POPTR_T145300, POPTR_T125500, A0A2K1WQ85, A0A2K1XPN2, A0A2K1Z9L9, A0A2K1ZFE8, A0A2K2B0F5, A0A3N7FDF6, A0A3N7FXF9, A9PEN1_POPTR, B9GNW4_POPTR, B9HD78_POPTR, B9IQ17_POPTR, U5GJ14_POPTR, U5GNV8_POPTR
Os02g0753200-like, and Vacuolar import/degradation Vid27: POPTR_T125500, A0A2K2B0F5, A0A3N7FXF9, B9HD78_POPTR, U5GJ14_POPTR
Mixed, incl. Zinc finger protein MBS1/2-like, and Myo-inositol hexakisphosphate metabolic process: POPTR_T145300, A0A2K1WQ85, A0A3N7FDF6, A9PEN1_POPTR, B9IQ17_POPTR, U5GNV8_POPTR
Mixed, incl. COPI associated protein, and Endosulphine: POPTR_T092400, A0A2K1Y757, A9PDG0_POPTR, A9PDR8_POPTR, B9HEB3_POPTR, B9HU45_POPTR, B9HXY7_POPTR, B9I6B4_POPTR, B9IJ69_POPTR, B9P6I9_POPTR
Mixed, incl. COPI associated protein, and Endosulphine: POPTR_T092400, A9PDR8_POPTR, B9HEB3_POPTR, B9I6B4_POPTR, B9P6I9_POPTR
Mixed, incl. G-box binding factor 1-like, bZIP domain, plant, and Inositol 5-phosphatase: A0A2K1XPA9, A0A2K1YCQ3, A0A2K2CBW3, A0A3N7EIG7, A0A3N7EVQ5, A0A3N7F4B0, POPTR_T141501, B9GSS6_POPTR, B9HLN3_POPTR, B9HWY9_POPTR, B9IJ58_POPTR, U5FSR4_POPTR
Mixed, incl. Mlo family, and G-box binding factor 1-like, bZIP domain, plant: A0A3N7EIG7, A0A3N7EVQ5, POPTR_T141501, B9HLN3_POPTR, U5FSR4_POPTR
Hsp20/alpha crystallin family, and ClpA/B, conserved site 1: A0A2K1XHV4, A0A2K1XIJ9, A0A2K1XIK0, A0A2K1YDQ6, A0A2K1YXH8, A0A2K1Z1H7, A0A2K1ZZH5, A0A2K2BS76, A0A2K2C095, A0A3N7F8L9, A0A3N7FZM8, A0A3N7G782, A9PA59_POPTR, A9PE56_POPTR, B9GYA4_POPTR, B9HQQ1_POPTR, B9HTE1_POPTR, B9I224_POPTR, B9IN54_POPTR, U5GWG1_POPTR
Mixed, incl. Protein DCL-like, and G-box binding factor 1-like, bZIP domain, plant: A0A2K1XPA9, A0A2K1YCQ3, A0A2K2CBW3, A0A3N7F4B0, B9HWY9_POPTR
